Cell Envelope Biosynthesis in Chromohalobacter salexigens DSM 3043
Subsystem of EMBL GEMs Chromohalobacter salexigens DSM 3043, a genome-scale metabolic model of Chromohalobacter salexigens DSM 3043. It holds 104 reactions and 39 genes.
The model file names no subsystems; reactions are grouped by the subsystem or pathway that their identifiers have in BiGG, VMH, KEGG or MetaCyc, so a group may be only a fragment of its pathway.

reaction | equation | compartment | EC | gene rule | PMID
3-oxoacyl-[acyl-carrier-protein] reductase (n-C4:0) | Acetoacetyl-ACP + H+ + Nicotinamide adenine dinucleotide phosphate - reduced ⇌ (3R)-3-Hydroxyacyl-[acyl-carrier protein] + Nicotinamide adenine dinucleotide phosphate | cytosol | 1.1.1.100 | CSAL_RS00335 or WP_011506387.1 or CSAL_RS08910 or CSAL_RS10990 or phbB or fabG | -
3-hydroxyacyl-[acyl-carrier-protein] dehydratase (n-C4:0) | (3R)-3-Hydroxyacyl-[acyl-carrier protein] → But-2-enoyl-[acyl-carrier protein] + H2O | cytosol | 4.2.1.58 | fabA or fabZ | -
Enoyl-[acyl-carrier-protein] reductase (NADH) (n-C4:0) | But-2-enoyl-[acyl-carrier protein] + H+ + Nicotinamide adenine dinucleotide - reduced → Butyryl-ACP (n-C4:0ACP) + Nicotinamide adenine dinucleotide | cytosol | 2.3.1.- | CSAL_RS05205 | -
3-oxoacyl-[acyl-carrier-protein] synthase (n-C6:0) | Butyryl-ACP (n-C4:0ACP) + H+ + Malonyl-[acyl-carrier protein] → 3-Oxohexanoyl-[acyl-carrier protein] + Acyl carrier protein + CO2 | cytosol | 2.3.1.86 | fabB or CSAL_RS07460 or fabF or CSAL_RS13960 or fabF | -
3-oxoacyl-[acyl-carrier-protein] reductase (n-C6:0) | 3-Oxohexanoyl-[acyl-carrier protein] + H+ + Nicotinamide adenine dinucleotide phosphate - reduced ⇌ (R)-3-Hydroxyhexanoyl-[acyl-carrier protein] + Nicotinamide adenine dinucleotide phosphate | cytosol | 2.3.1.86 | CSAL_RS00335 or WP_011506387.1 or CSAL_RS08910 or CSAL_RS10990 or phbB or fabG | -
3-hydroxyacyl-[acyl-carrier-protein] dehydratase (n-C6:0) | (R)-3-Hydroxyhexanoyl-[acyl-carrier protein] → H2O + Trans-Hex-2-enoyl-[acyl-carrier protein] | cytosol | 4.2.1.59 | fabA or fabZ | -
Enoyl-[acyl-carrier-protein] reductase (NADH) (n-C6:0) | H+ + Nicotinamide adenine dinucleotide - reduced + Trans-Hex-2-enoyl-[acyl-carrier protein] → Hexanoyl-ACP (n-C6:0ACP) + Nicotinamide adenine dinucleotide | cytosol | 2.3.1.- | CSAL_RS05205 | -
3-oxoacyl-[acyl-carrier-protein] synthase (n-C8:0) | H+ + Hexanoyl-ACP (n-C6:0ACP) + Malonyl-[acyl-carrier protein] → 3-Oxooctanoyl-[acyl-carrier protein] + Acyl carrier protein + CO2 | cytosol | 2.3.1.86 | fabB or CSAL_RS07460 or fabF or CSAL_RS13960 or fabF | -
3-oxoacyl-[acyl-carrier-protein] reductase (n-C8:0) | 3-Oxooctanoyl-[acyl-carrier protein] + H+ + Nicotinamide adenine dinucleotide phosphate - reduced ⇌ (R)-3-Hydroxyoctanoyl-[acyl-carrier protein] + Nicotinamide adenine dinucleotide phosphate | cytosol | 2.3.1.86 | CSAL_RS00335 or WP_011506387.1 or CSAL_RS08910 or CSAL_RS10990 or phbB or fabG | -
3-hydroxyacyl-[acyl-carrier-protein] dehydratase (n-C8:0) | (R)-3-Hydroxyoctanoyl-[acyl-carrier protein] → H2O + Trans-Oct-2-enoyl-[acyl-carrier protein] | cytosol | 4.2.1.59 | fabA or fabZ | -
Enoyl-[acyl-carrier-protein] reductase (NADH) (n-C8:0) | H+ + Nicotinamide adenine dinucleotide - reduced + Trans-Oct-2-enoyl-[acyl-carrier protein] → Nicotinamide adenine dinucleotide + Octanoyl-ACP (n-C8:0ACP) | cytosol | 2.3.1.- | CSAL_RS05205 | -
3-oxoacyl-[acyl-carrier-protein] synthase (n-C10:0) | H+ + Malonyl-[acyl-carrier protein] + Octanoyl-ACP (n-C8:0ACP) → 3-Oxodecanoyl-[acyl-carrier protein] + Acyl carrier protein + CO2 | cytosol | 2.3.1.86 | fabB or CSAL_RS07460 or fabF or CSAL_RS13960 or fabF | -
3-oxoacyl-[acyl-carrier-protein] reductase (n-C10:0) | 3-Oxodecanoyl-[acyl-carrier protein] + H+ + Nicotinamide adenine dinucleotide phosphate - reduced ⇌ (R)-3-Hydroxydecanoyl-[acyl-carrier protein] + Nicotinamide adenine dinucleotide phosphate | cytosol | 2.3.1.86 | CSAL_RS00335 or WP_011506387.1 or CSAL_RS08910 or CSAL_RS10990 or phbB or fabG | -
3-hydroxyacyl-[acyl-carrier-protein] dehydratase (n-C10:0) | (R)-3-Hydroxydecanoyl-[acyl-carrier protein] → H2O + Trans-Dec-2-enoyl-[acyl-carrier protein] | cytosol | 4.2.1.59 | fabA or fabZ | -
Enoyl-[acyl-carrier-protein] reductase (NADH) (n-C10:0) | H+ + Nicotinamide adenine dinucleotide - reduced + Trans-Dec-2-enoyl-[acyl-carrier protein] → Decanoyl-ACP (n-C10:0ACP) + Nicotinamide adenine dinucleotide | cytosol | 2.3.1.- | CSAL_RS05205 | -
3-oxoacyl-[acyl-carrier-protein] synthase (n-C12:0) | Decanoyl-ACP (n-C10:0ACP) + H+ + Malonyl-[acyl-carrier protein] → 3-Oxododecanoyl-[acyl-carrier protein] + Acyl carrier protein + CO2 | cytosol | 2.3.1.86 | fabB or CSAL_RS07460 or fabF or CSAL_RS13960 or fabF | -
3-oxoacyl-[acyl-carrier-protein] reductase (n-C12:0) | 3-Oxododecanoyl-[acyl-carrier protein] + H+ + Nicotinamide adenine dinucleotide phosphate - reduced ⇌ (R)-3-Hydroxydodecanoyl-[acyl-carrier protein] + Nicotinamide adenine dinucleotide phosphate | cytosol | 2.3.1.86 | CSAL_RS00335 or WP_011506387.1 or CSAL_RS08910 or CSAL_RS10990 or phbB or fabG | -
3-hydroxyacyl-[acyl-carrier-protein] dehydratase (n-C12:0) | (R)-3-Hydroxydodecanoyl-[acyl-carrier protein] → H2O + Trans-Dodec-2-enoyl-[acyl-carrier protein] | cytosol | 4.2.1.59 | fabA or fabZ | -
Enoyl-[acyl-carrier-protein] reductase (NADH) (n-C12:0) | H+ + Nicotinamide adenine dinucleotide - reduced + Trans-Dodec-2-enoyl-[acyl-carrier protein] → Dodecanoyl-ACP (n-C12:0ACP) + Nicotinamide adenine dinucleotide | cytosol | 2.3.1.- | CSAL_RS05205 | -
3-oxoacyl-[acyl-carrier-protein] synthase (n-C14:0) | Dodecanoyl-ACP (n-C12:0ACP) + H+ + Malonyl-[acyl-carrier protein] → 3-Oxotetradecanoyl-[acyl-carrier protein] + Acyl carrier protein + CO2 | cytosol | 2.3.1.86 | fabB or CSAL_RS07460 or fabF or CSAL_RS13960 or fabF | -
3-oxoacyl-[acyl-carrier-protein] reductase (n-C14:0) | 3-Oxotetradecanoyl-[acyl-carrier protein] + H+ + Nicotinamide adenine dinucleotide phosphate - reduced ⇌ (R)-3-Hydroxytetradecanoyl-[acyl-carrier protein] + Nicotinamide adenine dinucleotide phosphate | cytosol | 2.3.1.86 | CSAL_RS00335 or WP_011506387.1 or CSAL_RS08910 or CSAL_RS10990 or phbB or fabG | -
3-hydroxyacyl-[acyl-carrier-protein] dehydratase (n-C14:0) | (R)-3-Hydroxytetradecanoyl-[acyl-carrier protein] → H2O + Trans-Tetradec-2-enoyl-[acyl-carrier protein] | cytosol | 4.2.1.59 | fabA or fabZ | -
Enoyl-[acyl-carrier-protein] reductase (NADH) (n-C14:0) | H+ + Nicotinamide adenine dinucleotide - reduced + Trans-Tetradec-2-enoyl-[acyl-carrier protein] → Myristoyl-ACP (n-C14:0ACP) + Nicotinamide adenine dinucleotide | cytosol | 2.3.1.- | CSAL_RS05205 | -
3-oxoacyl-[acyl-carrier-protein] synthase (n-C16:0) | H+ + Malonyl-[acyl-carrier protein] + Myristoyl-ACP (n-C14:0ACP) → 3-Oxohexadecanoyl-[acyl-carrier protein] + Acyl carrier protein + CO2 | cytosol | 2.3.1.86 | fabB or CSAL_RS07460 or fabF or CSAL_RS13960 or fabF | -
3-oxoacyl-[acyl-carrier-protein] reductase (n-C16:0) | 3-Oxohexadecanoyl-[acyl-carrier protein] + H+ + Nicotinamide adenine dinucleotide phosphate - reduced ⇌ R-3-hydroxypalmitoyl-[acyl-carrier protein] + Nicotinamide adenine dinucleotide phosphate | cytosol | 2.3.1.86 | CSAL_RS00335 or WP_011506387.1 or CSAL_RS08910 or CSAL_RS10990 or phbB or fabG | -
3-hydroxyacyl-[acyl-carrier-protein] dehydratase (n-C16:0) | R-3-hydroxypalmitoyl-[acyl-carrier protein] → H2O + Trans-Hexadec-2-enoyl-[acyl-carrier protein] | cytosol | 4.2.1.59 | fabA or fabZ | -
Enoyl-[acyl-carrier-protein] reductase (NADH) (n-C16:0) | H+ + Nicotinamide adenine dinucleotide - reduced + Trans-Hexadec-2-enoyl-[acyl-carrier protein] → Nicotinamide adenine dinucleotide + Palmitoyl-ACP (n-C16:0ACP) | cytosol | 1.3.1.9 | CSAL_RS05205 | -
3-oxoacyl-[acyl-carrier-protein] synthase (n-C18:0) | H+ + Malonyl-[acyl-carrier protein] + Palmitoyl-ACP (n-C16:0ACP) → 3-Oxooctadecanoyl-[acyl-carrier protein] + Acyl carrier protein + CO2 | cytosol | 2.3.1.41 | fabB or CSAL_RS07460 or fabF or CSAL_RS13960 or fabF | -
3-oxoacyl-[acyl-carrier-protein] reductase (n-C18:0) | 3-Oxooctadecanoyl-[acyl-carrier protein] + H+ + Nicotinamide adenine dinucleotide phosphate - reduced ⇌ (R)-3-Hydroxyoctadecanoyl-[acyl-carrier protein] + Nicotinamide adenine dinucleotide phosphate | cytosol | 1.1.1.100 | CSAL_RS00335 or WP_011506387.1 or CSAL_RS08910 or CSAL_RS10990 or phbB or fabG | -
3-hydroxyacyl-[acyl-carrier-protein] dehydratase (n-C18:0) | (R)-3-Hydroxyoctadecanoyl-[acyl-carrier protein] → H2O + Trans-octadec-2-enoyl-[acyl-carrier protein] | cytosol | 4.2.1.61 | fabA or fabZ | -
Enoyl-[acyl-carrier-protein] reductase (NADH) (n-C18:0) | H+ + Nicotinamide adenine dinucleotide - reduced + Trans-octadec-2-enoyl-[acyl-carrier protein] → Nicotinamide adenine dinucleotide + Octadecanoyl-ACP (n-C18:0ACP) | cytosol | 1.3.1.9 | CSAL_RS05205 | -
Acyl-[acyl-carrier-protein] synthetase (n-C14:0) | Acyl carrier protein + ATP + Tetradecanoate (n-C14:0) → AMP + Myristoyl-ACP (n-C14:0ACP) + Diphosphate | cytosol | 6.2.1.20 | CSAL_RS15265 | -
Fatty-acyl-ACP hydrolase | H2O + Myristoyl-ACP (n-C14:0ACP) → Acyl carrier protein + H+ + Tetradecanoate (n-C14:0) | cytosol | 3.1.2.14 | CSAL_RS09750 | -
Acyl-[acyl-carrier-protein] synthetase  (n-C14:1) | Acyl carrier protein + ATP + Tetradecenoate (n-C14:1) → AMP + Diphosphate + Cis-tetradec-7-enoyl-[acyl-carrier protein] (n-C14:1) | cytosol | 6.2.1.20 | CSAL_RS15265 | -
3-oxoacyl-[acyl-carrier-protein] synthase (n-C16:1) | H+ + Malonyl-[acyl-carrier protein] + Cis-tetradec-7-enoyl-[acyl-carrier protein] (n-C14:1) → 3-oxo-cis-palm-9-eoyl-[acyl-carrier protein] + Acyl carrier protein + CO2 | cytosol | 2.3.1.41 | fabB or CSAL_RS07460 or CSAL_RS13960 or fabF | -
3-oxoacyl-[acyl-carrier-protein] reductase (n-C16:1) | 3-oxo-cis-palm-9-eoyl-[acyl-carrier protein] + H+ + Nicotinamide adenine dinucleotide phosphate - reduced → (R)-3-hydroxy-cis-palm-9-eoyl-[acyl-carrier protein] + Nicotinamide adenine dinucleotide phosphate | cytosol | 1.1.1.100 | CSAL_RS00335 or WP_011506387.1 or CSAL_RS08910 or CSAL_RS10990 or phbB or fabG | -
3-hydroxyacyl-[acyl-carrier-protein] dehydratase (n-C16:1) | (R)-3-hydroxy-cis-palm-9-eoyl-[acyl-carrier protein] → H2O + Trans-3-cis-9-palmitoleoyl-[acyl-carrier protein] | cytosol | 4.2.1.61 | fabA or fabZ | -
Enoyl-[acyl-carrier-protein] reductase (NADH) (n-C16:1) | H+ + Nicotinamide adenine dinucleotide - reduced + Trans-3-cis-9-palmitoleoyl-[acyl-carrier protein] → Cis-hexadec-9-enoyl-[acyl-carrier protein] (n-C16:1) + Nicotinamide adenine dinucleotide | cytosol | 1.3.1.9 | CSAL_RS05205 | -
3-oxoacyl-[acyl-carrier-protein] synthase (n-C18:1) | H+ + Cis-hexadec-9-enoyl-[acyl-carrier protein] (n-C16:1) + Malonyl-[acyl-carrier protein] → 3-oxo-cis-vacc-11-enoyl-[acyl-carrier protein] + Acyl carrier protein + CO2 | cytosol | 2.3.1.179 | fabB or CSAL_RS07460 or fabF or CSAL_RS13960 or fabF | -
3-oxoacyl-[acyl-carrier-protein] reductase (n-C18:1) | 3-oxo-cis-vacc-11-enoyl-[acyl-carrier protein] + H+ + Nicotinamide adenine dinucleotide phosphate - reduced → (R)-3-hydroxy-cis-vacc-11-enoyl-[acyl-carrier protein] + Nicotinamide adenine dinucleotide phosphate | cytosol | 1.1.1.100 | CSAL_RS00335 or WP_011506387.1 or CSAL_RS08910 or CSAL_RS10990 or phbB or fabG | -
3-hydroxyacyl-[acyl-carrier-protein] dehydratase (n-C18:1) | (R)-3-hydroxy-cis-vacc-11-enoyl-[acyl-carrier protein] → H2O + Trans-3-cis-11-vacceoyl-[acyl-carrier protein] | cytosol | 4.2.1.61 | fabA or fabZ | -
Enoyl-[acyl-carrier-protein] reductase (NADH) (n-C18:1) | H+ + Nicotinamide adenine dinucleotide - reduced + Trans-3-cis-11-vacceoyl-[acyl-carrier protein] → Nicotinamide adenine dinucleotide + Cis-octadec-11-enoyl-[acyl-carrier protein] (n-C18:1) | cytosol | 1.3.1.9 | CSAL_RS05205 | -
Acyl-[acyl-carrier-protein] synthetase  (n-C16:0) | Acyl carrier protein + ATP + Hexadecanoate (n-C16:0) → AMP + Palmitoyl-ACP (n-C16:0ACP) + Diphosphate | cytosol | 6.2.1.20 | CSAL_RS15265 | -
Fatty-acyl-ACP hydrolase | H2O + Palmitoyl-ACP (n-C16:0ACP) → Acyl carrier protein + H+ + Hexadecanoate (n-C16:0) | cytosol | 3.1.2.14 | CSAL_RS09750 | -
Acyl-[acyl-carrier-protein] synthetase  (n-C16:1) | Acyl carrier protein + ATP + Hexadecenoate (n-C16:1) → AMP + Cis-hexadec-9-enoyl-[acyl-carrier protein] (n-C16:1) + Diphosphate | cytosol | - | CSAL_RS15265 | -
Fatty-acyl-ACP hydrolase | H2O + Cis-hexadec-9-enoyl-[acyl-carrier protein] (n-C16:1) → Acyl carrier protein + H+ + Hexadecenoate (n-C16:1) | cytosol | 3.1.2.14 | CSAL_RS09750 | -
Acyl-[acyl-carrier-protein] synthetase  (n-C18:1) | Acyl carrier protein + ATP + Octadecenoate (n-C18:1) → AMP + Cis-octadec-11-enoyl-[acyl-carrier protein] (n-C18:1) + Diphosphate | cytosol | - | CSAL_RS15265 | -
Acyl-[acyl-carrier-protein] synthetase  (n-C18:0) | Acyl carrier protein + ATP + Octadecanoate (n-C18:0) → AMP + Octadecanoyl-ACP (n-C18:0ACP) + Diphosphate | cytosol | 6.2.1.20 | CSAL_RS15265 | -
Acyl-[acyl-carrier-protein] synthetase  (n-C12:0) | Acyl carrier protein + ATP + Dodecanoate (n-C12:0) → AMP + Dodecanoyl-ACP (n-C12:0ACP) + Diphosphate | cytosol | 6.2.1. | CSAL_RS15265 | -
Fatty-acyl-ACP hydrolase | Dodecanoyl-ACP (n-C12:0ACP) + H2O → Acyl carrier protein + Dodecanoate (n-C12:0) + H+ | cytosol | 3.1.2.21 | CSAL_RS09750 | -
Acyl-[acyl-carrier-protein] synthetase  (n-C10:0) | Acyl carrier protein + ATP + Decanoate (n-C10:0) → AMP + Decanoyl-ACP (n-C10:0ACP) + Diphosphate | cytosol | 6.2.1.20 | CSAL_RS15265 | -
Fatty-acyl-ACP hydrolase | Decanoyl-ACP (n-C10:0ACP) + H2O → Acyl carrier protein + Decanoate (n-C10:0) + H+ | cytosol | 3.1.2.21 | CSAL_RS09750 | -
Acyl-[acyl-carrier-protein] synthetase  (n-C8:0) | Acyl carrier protein + ATP + Octanoate (n-C8:0) → AMP + Octanoyl-ACP (n-C8:0ACP) + Diphosphate | cytosol | 6.2.1. | CSAL_RS15265 | -
Fatty-acyl-ACP hydrolase | H2O + Octanoyl-ACP (n-C8:0ACP) → Acyl carrier protein + H+ + Octanoate (n-C8:0) | cytosol | 3.1.2.21 | CSAL_RS09750 | -
Fatty-acyl-ACP hydrolase | H2O + Cis-tetradec-7-enoyl-[acyl-carrier protein] (n-C14:1) → Acyl carrier protein + H+ + Tetradecenoate (n-C14:1) | cytosol | 3.1.2.14 | CSAL_RS09750 | -
Trans-2-decenoyl-ACP isomerase | Trans-Dec-2-enoyl-[acyl-carrier protein] ⇌ Cis-dec-3-enoyl-[acyl-carrier protein] (n-C10:1) | cytosol | - | fabA | -
3-oxoacyl-[acyl-carrier-protein] synthase (n-C12:1) | Cis-dec-3-enoyl-[acyl-carrier protein] (n-C10:1) + H+ + Malonyl-[acyl-carrier protein] → 3-oxo-cis-dodec-5-enoyl-[acyl-carrier protein] + Acyl carrier protein + CO2 | cytosol | 2.3.1.41 | fabB or CSAL_RS07460 or CSAL_RS13960 or fabF | -
3-oxoacyl-[acyl-carrier-protein] reductase (n-C12:1) | 3-oxo-cis-dodec-5-enoyl-[acyl-carrier protein] + H+ + Nicotinamide adenine dinucleotide phosphate - reduced → (R)-3-hydroxy-cis-dodec-5-enoyl-[acyl-carrier protein] + Nicotinamide adenine dinucleotide phosphate | cytosol | 1.1.1.100 | CSAL_RS00335 or WP_011506387.1 or CSAL_RS08910 or CSAL_RS10990 or phbB or fabG | -
3-hydroxyacyl-[acyl-carrier-protein] dehydratase (n-C12:1) | (R)-3-hydroxy-cis-dodec-5-enoyl-[acyl-carrier protein] → H2O + Trans-3-cis-5-dodecenoyl-[acyl-carrier protein] | cytosol | 4.2.1.61 | fabA or fabZ | -
Enoyl-[acyl-carrier-protein] reductase (NADH) (n-C12:1) | H+ + Nicotinamide adenine dinucleotide - reduced + Trans-3-cis-5-dodecenoyl-[acyl-carrier protein] → Cis-dodec-5-enoyl-[acyl-carrier protein] (n-C12:1) + Nicotinamide adenine dinucleotide | cytosol | 1.3.1.9 | CSAL_RS05205 | -
3-oxoacyl-[acyl-carrier-protein] synthase (n-C14:1) | Cis-dodec-5-enoyl-[acyl-carrier protein] (n-C12:1) + H+ + Malonyl-[acyl-carrier protein] → 3-oxo-cis-myristol-7-eoyl-[acyl-carrier protein] + Acyl carrier protein + CO2 | cytosol | 2.3.1.41 | fabB or CSAL_RS07460 or CSAL_RS13960 or fabF | -
3-oxoacyl-[acyl-carrier-protein] reductase (n-C14:1) | 3-oxo-cis-myristol-7-eoyl-[acyl-carrier protein] + H+ + Nicotinamide adenine dinucleotide phosphate - reduced → (R)-3-hydroxy-cis-myristol-7-eoyl-[acyl-carrier protein] + Nicotinamide adenine dinucleotide phosphate | cytosol | 1.1.1.100 | CSAL_RS00335 or WP_011506387.1 or CSAL_RS08910 or CSAL_RS10990 or phbB or fabG | -
3-hydroxyacyl-[acyl-carrier-protein] dehydratase (n-C14:1) | (R)-3-hydroxy-cis-myristol-7-eoyl-[acyl-carrier protein] → H2O + Trans-3-cis-7-myristoleoyl-[acyl-carrier protein] | cytosol | 4.2.1.61 | fabA or fabZ | -
Enoyl-[acyl-carrier-protein] reductase (NADH) (n-C14:1) | H+ + Nicotinamide adenine dinucleotide - reduced + Trans-3-cis-7-myristoleoyl-[acyl-carrier protein] → Nicotinamide adenine dinucleotide + Cis-tetradec-7-enoyl-[acyl-carrier protein] (n-C14:1) | cytosol | 1.3.1.9 | CSAL_RS05205 | -
D-alanine-D-alanine ligase (reversible) | 2 D-Alanine + ATP ⇌ ADP + D-Alanyl-D-alanine + H+ + Phosphate | cytosol | 6.3.2.4 | CSAL_RS11145 | -
UDP-N-acetylmuramoyl-L-alanyl-D-glutamyl-meso-2,6-diaminopimeloyl-D-alanyl-D-alanine synthetase | D-Alanyl-D-alanine + ATP + UDP-N-acetylmuramoyl-L-alanyl-D-gamma-glutamyl-meso-2,6-diaminopimelate → ADP + H+ + Phosphate + UDP-N-acetylmuramoyl-L-alanyl-D-glutamyl-meso-2,6-diaminopimeloyl-D-alanyl-D-alanine | cytosol | 6.3.2.10 | CSAL_RS11175 | -
Phospho-N-acetylmuramoyl-pentapeptide-transferase (meso-2,6-diaminopimelate) | Undecaprenyl phosphate + UDP-N-acetylmuramoyl-L-alanyl-D-glutamyl-meso-2,6-diaminopimeloyl-D-alanyl-D-alanine → Undecaprenyl-diphospho-N-acetylmuramoyl-L-alanyl-D-glutamyl-meso-2,6-diaminopimeloyl-D-alanyl-D-alanine + UMP | cytosol | 2.7.8.13 | mraY | -
UDP-N-acetylglucosamine-N-acetylmuramyl-(pentapeptide)pyrophosphoryl-undecaprenol N-acetylglucosamine transferase | UDP-N-acetyl-D-glucosamine + Undecaprenyl-diphospho-N-acetylmuramoyl-L-alanyl-D-glutamyl-meso-2,6-diaminopimeloyl-D-alanyl-D-alanine → H+ + Undecaprenyl-diphospho-N-acetylmuramoyl-(N-acetylglucosamine)-L-ala-D-glu-meso-2,6-diaminopimeloyl-D-ala-D-ala + UDP | cytosol | 2.4.1.227 | murG | -
Ethanolamine ammonia-lyase | Ethanolamine → Acetaldehyde + Ammonium | cytosol | 4.3.1.7 | - | -
Fatty-acid-CoA thioesterase (octadecanoate) | H2O + Stearoyl-CoA (n-C18:0CoA) → Coenzyme A + H+ + Octadecanoate (n-C18:0) | cytosol | 3.1.2.2 | CSAL_RS04265 | -
Fatty-acid-CoA thioesterase (octadecenoate) | H2O + Octadecenoyl-CoA (n-C18:1CoA) → Coenzyme A + H+ + Octadecenoate (n-C18:1) | cytosol | - | CSAL_RS04265 | -
Fatty-acid-CoA ligase (decanoate transport via vectoral Co-A coupling) | ATP [cytosol] + Coenzyme A [cytosol] + Decanoate (n-C10:0) [periplasm] + H+ [periplasm] → AMP [cytosol] + Decanoyl-CoA (n-C10:0CoA) [cytosol] + H+ [cytosol] + Diphosphate [cytosol] | several | - | CSAL_RS07450 | -
Fatty-acid-CoA thioesterase (decanoate) | Decanoyl-CoA (n-C10:0CoA) + H2O → Coenzyme A + Decanoate (n-C10:0) + H+ | cytosol | 3.1.2.2 | CSAL_RS04265 | -
Fatty-acid-CoA ligase (dodecanoate transport via vectoral Co-A coupling) | ATP [cytosol] + Coenzyme A [cytosol] + Dodecanoate (n-C12:0) [periplasm] + H+ [periplasm] → AMP [cytosol] + Dodecanoyl-CoA (n-C12:0CoA) [cytosol] + H+ [cytosol] + Diphosphate [cytosol] | several | - | CSAL_RS07450 | -
Fatty-acid-CoA thioesterase (dodecanoate) | Dodecanoyl-CoA (n-C12:0CoA) + H2O → Coenzyme A + Dodecanoate (n-C12:0) + H+ | cytosol | 3.1.2.2 | CSAL_RS04265 | -
Fatty-acid-CoA ligase (tetradecanoate transport via vectoral Co-A coupling) | ATP [cytosol] + Coenzyme A [cytosol] + H+ [periplasm] + Tetradecanoate (n-C14:0) [periplasm] → AMP [cytosol] + H+ [cytosol] + Diphosphate [cytosol] + Tetradecanoyl-CoA (n-C14:0CoA) [cytosol] | several | - | CSAL_RS07450 | -
Fatty-acid-CoA thioesterase (tetradecanoate) | H2O + Tetradecanoyl-CoA (n-C14:0CoA) → Coenzyme A + H+ + Tetradecanoate (n-C14:0) | cytosol | 3.1.2.2 | CSAL_RS04265 or CSAL_RS14860 | -
Fatty-acid-CoA ligase (tetradecenoate transport via vectoral Co-A coupling) | ATP [cytosol] + Coenzyme A [cytosol] + H+ [periplasm] + Tetradecenoate (n-C14:1) [periplasm] → AMP [cytosol] + H+ [cytosol] + Diphosphate [cytosol] + Tetradecenoyl-CoA (n-C14:1CoA) [cytosol] | several | - | - | -
Fatty-acid-CoA thioesterase (tetradecenoate) | H2O + Tetradecenoyl-CoA (n-C14:1CoA) → Coenzyme A + H+ + Tetradecenoate (n-C14:1) | cytosol | - | CSAL_RS04265 | -
Fatty-acid-CoA ligase (hexadecanoate transport via vectoral Co-A coupling) | ATP [cytosol] + Coenzyme A [cytosol] + H+ [periplasm] + Hexadecanoate (n-C16:0) [periplasm] → AMP [cytosol] + H+ [cytosol] + Palmitoyl-CoA (n-C16:0CoA) [cytosol] + Diphosphate [cytosol] | several | - | CSAL_RS07450 | -
Fatty-acid-CoA thioesterase (hexadecanoate) | H2O + Palmitoyl-CoA (n-C16:0CoA) → Coenzyme A + H+ + Hexadecanoate (n-C16:0) | cytosol | 3.1.2.22 | CSAL_RS04265 or CSAL_RS14860 | -
Fatty-acid-CoA ligase (hexadecenoate transport via vectoral Co-A coupling) | ATP [cytosol] + Coenzyme A [cytosol] + H+ [periplasm] + Hexadecenoate (n-C16:1) [periplasm] → AMP [cytosol] + H+ [cytosol] + Hexadecenoyl-CoA (n-C16:1CoA) [cytosol] + Diphosphate [cytosol] | several | - | - | -
Fatty-acid-CoA thioesterase (hexadecenoate) | H2O + Hexadecenoyl-CoA (n-C16:1CoA) → Coenzyme A + H+ + Hexadecenoate (n-C16:1) | cytosol | - | CSAL_RS04265 or CSAL_RS14860 | -
Fatty-acid-CoA ligase (hexanoate transport via vectoral Co-A coupling) | ATP [cytosol] + Coenzyme A [cytosol] + H+ [periplasm] + Hexanoate (n-C6:0) [periplasm] → AMP [cytosol] + H+ [cytosol] + Hexanoyl-CoA (n-C6:0CoA) [cytosol] + Diphosphate [cytosol] | several | - | CSAL_RS07450 | -
Fatty-acid-CoA thioesterase (hexanoate) | H2O + Hexanoyl-CoA (n-C6:0CoA) → Coenzyme A + H+ + Hexanoate (n-C6:0) | cytosol | - | CSAL_RS04265 | -
Fatty-acid-CoA ligase (octanoate transport via vectoral Co-A coupling) | ATP [cytosol] + Coenzyme A [cytosol] + H+ [periplasm] + Octanoate (n-C8:0) [periplasm] → AMP [cytosol] + H+ [cytosol] + Octanoyl-CoA (n-C8:0CoA) [cytosol] + Diphosphate [cytosol] | several | - | CSAL_RS07450 | -
Fatty-acid-CoA thioesterase (octanoate) | H2O + Octanoyl-CoA (n-C8:0CoA) → Coenzyme A + H+ + Octanoate (n-C8:0) | cytosol | - | CSAL_RS04265 | -
Glucosamine-1-phosphate N-acetyltransferase | Acetyl-CoA + D-Glucosamine 1-phosphate → N-Acetyl-D-glucosamine 1-phosphate + Coenzyme A + H+ | cytosol | 2.3.1.157 | glmU | -
UDP-N-acetylglucosamine diphosphorylase | N-Acetyl-D-glucosamine 1-phosphate + H+ + UTP → Diphosphate + UDP-N-acetyl-D-glucosamine | cytosol | 2.7.7.23 | glmU | -
UDP-N-acetylglucosamine 1-carboxyvinyltransferase | Phosphoenolpyruvate + UDP-N-acetyl-D-glucosamine → Phosphate + UDP-N-acetyl-3-O-(1-carboxyvinyl)-D-glucosamine | cytosol | 2.5.1.7 | murA | -
UDP-N-acetylenolpyruvoylglucosamine reductase | H+ + Nicotinamide adenine dinucleotide phosphate - reduced + UDP-N-acetyl-3-O-(1-carboxyvinyl)-D-glucosamine → Nicotinamide adenine dinucleotide phosphate + UDP-N-acetylmuramate | cytosol | 1.3.1.98 | murB | -
UDP-N-acetylmuramoyl-L-alanine synthetase | L-Alanine + ATP + UDP-N-acetylmuramate → ADP + H+ + Phosphate + UDP-N-acetylmuramoyl-L-alanine | cytosol | 6.3.2.8 | WP_011507486.1 | -
UDP-N-acetylmuramoyl-L-alanyl-D-glutamate synthetase | ATP + D-Glutamate + UDP-N-acetylmuramoyl-L-alanine → ADP + H+ + Phosphate + UDP-N-acetylmuramoyl-L-alanyl-D-glutamate | cytosol | 6.3.2.9 | murD | -
UDP-N-acetylmuramoyl-L-alanyl-D-glutamyl-meso-2,6-diaminopimelate synthetase | Meso-2,6-Diaminoheptanedioate + ATP + UDP-N-acetylmuramoyl-L-alanyl-D-glutamate → ADP + H+ + Phosphate + UDP-N-acetylmuramoyl-L-alanyl-D-gamma-glutamyl-meso-2,6-diaminopimelate | cytosol | 6.3.2.13 | CSAL_RS11180 | -
UTP-glucose-1-phosphate uridylyltransferase (irreversible) | D-Glucose 1-phosphate + H+ + UTP → Diphosphate + UDPglucose | cytosol | 2.7.7.9 | galU | -
UDPglucose 6-dehydrogenase | H2O + 2 Nicotinamide adenine dinucleotide + UDPglucose → 3 H+ + 2 Nicotinamide adenine dinucleotide - reduced + UDP-D-glucuronate | cytosol | 1.1.1.22 | CSAL_RS08925 | -
Glutamine-fructose-6-phosphate transaminase | D-Fructose 6-phosphate + L-Glutamine → D-Glucosamine 6-phosphate + L-Glutamate | cytosol | 2.6.1.16 | glmS | -
Phosphoglucosamine mutase | D-Glucosamine 1-phosphate ⇌ D-Glucosamine 6-phosphate | cytosol | 5.4.2.10 | glmM | -
Glutamate racemase | D-Glutamate ⇌ L-Glutamate | cytosol | 5.1.1.3 | murI | -
Myo-inositol 1-phosphatase | H2O + 1D-myo-Inositol 1-phosphate → Myo-Inositol + Phosphate | cytosol | 3.1.3.25 | CSAL_RS09240 | -
Undecaprenyl-diphosphatase | H2O + Undecaprenyl diphosphate → H+ + Phosphate + Undecaprenyl phosphate | cytosol | - | CSAL_RS04385 or CSAL_RS07840 | -
Undecaprenyl phosphate 4-amino-4-deoxy L-arabinose synthase | Undecaprenyl phosphate + Uridine 5''-diphospho-{beta}-4-deoxy-4-amino-L-arabinose → Undecaprenyl phosphate-4-amino-4-deoxy-L-arabinose + UDP | cytosol | - | WP_011506547.1 | -
GDP-mannose phyrophosphatase | GDP-D-mannose + H2O → GMP + 2 H+ + D-Mannose 1-phosphate | cytosol | 3.6.1.21 | - | -
Mannose-1-phosphate guanylyltransferase (GDP) | GDP + H+ + D-Mannose 1-phosphate → GDP-D-mannose + Phosphate | cytosol | 2.7.7.22 | murU or CSAL_RS17230 | -